MapMan bin: External stimuli response > symbiont > arbuscule branching > GRAS transcription factor (RAM1)
Species: Erigeron canadensis
Database: MapMan bin assignment (PLAZA 5.0)
Identifier: 26.10.2.1
Parent bin: External stimuli response > symbiont > arbuscule branching

Genes assigned to this bin (1):
- ECA232G4001
